One subsystem of AGORA2 Lachnospiraceae nov ERR2230083, a genome-scale metabolic model of Lachnospiraceae nov ERR2230083, version 2.01: 7 reactions and 4 genes.
Reactions are grouped by the subsystem they have in other AGORA2 strains.

- D-Erythrose 4-phosphate + H2O + NAD+ <=> 4-Phospho-D-erythronate + 2 H+ + NADH in the cytoplasm. Erythrose 4-phosphate dehydrogenase (EC 1.2.1.72), encoded by ERR2230083.contigs.RAST.CDS.1075.
- O2 + Pyridoxine 5-phosphate => Hydrogen peroxide + Pyridoxal 5-phosphate in the cytoplasm. Pyridoxine 5-Phosphate Oxidase (EC 1.4.3.5), encoded by ERR2230083.contigs.RAST.CDS.1164.
- NAD+ + Pyridoxine 5-phosphate => H+ + NADH + Pyridoxal 5-phosphate in the cytoplasm. pyridoxine 5-phosphate oxidase (anaerboic (EC 1.4.3.5), no gene assigned.
- Glyceraldehyde 3-phosphate + L-glutamine + D-ribulose 5-phosphate(2-) => L-glutamate + 3 H2O + H+ + phosphate + Pyridoxal 5-phosphate in the cytoplasm. Pyridoxine biosynthesis glutamine amidotransferase (EC 2.4.2.-), no gene assigned.
- L-glutamate + 2-Oxo-3-hydroxy-4-phosphobutanoate <=> 2-Oxoglutarate + O-Phospho-4-hydroxy-L-threonine in the cytoplasm. O-Phospho-4-hydroxy-L-threonine:2-oxoglutarate aminotransferase (EC 2.6.1.52), encoded by ERR2230083.contigs.RAST.CDS.1794.
- H2O + O-Phospho-4-hydroxy-L-threonine => 4-Hydroxy-L-threonine + phosphate in the cytoplasm. 4-Hydroxy-L-threonine synthase (EC 4.2.3.1), encoded by ERR2230083.contigs.RAST.CDS.2006.
- H2O + O2 + Pyridoxamine 5-phosphate => Hydrogen peroxide + Ammonium + Pyridoxal 5-phosphate in the cytoplasm. Pyridoxamine 5-Phosphate Oxidase (EC 1.4.3.5), encoded by ERR2230083.contigs.RAST.CDS.1164.

Genes: ERR2230083.contigs.RAST.CDS.2006, ERR2230083.contigs.RAST.CDS.1075, ERR2230083.contigs.RAST.CDS.1794, ERR2230083.contigs.RAST.CDS.1164

Subsystem: Vitamin B6 metabolism